Pathway: Taurine and hypotaurine metabolism - Xanthomonas fragariae
KEGG pathway xfr00430
Organism: Xanthomonas fragariae (Prokaryotes > Bacteria > other Gammaproteobacteria > Xanthomonas)
Genes are placed on KEGG's reference pathway by orthology. The organism may not use every step.
Class: Metabolism > Metabolism of other amino acids

Reactions:
  L-Glutamate => 2-Oxoglutarate. L-Glutamate + NAD+ + H2O <=> 2-Oxoglutarate + Ammonia + NADH + H+ (R00243, EC 1.4.1.2). Catalysed by glutamate dehydrogenase: BER92_07590.
  Taurine => 5-L-Glutamyl-taurine. (5-L-Glutamyl)-peptide + Taurine <=> Peptide + 5-L-Glutamyl-taurine (R01687, EC 2.3.2.2). Catalysed by gamma-glutamyltranspeptidase / glutathione hydrolase: BER92_12635.
